Fructose and mannose metabolism in Litoreibacter arenae DSM 19593
Subsystem of EMBL GEMs Litoreibacter arenae DSM 19593, a genome-scale metabolic model of Litoreibacter arenae DSM 19593. It holds 3 reactions and 3 genes.
The model file names no subsystems; reactions are grouped by the subsystem or pathway that their identifiers have in BiGG, VMH, KEGG or MetaCyc, so a group may be only a fragment of its pathway.

reaction | equation | compartment | EC | gene rule | PMID
FBA2: D Fructose 1 phosphate D glyceraldehyde 3 phosphate lyase | D-Fructose 1-phosphate <=> Dihydroxyacetone phosphate + D-Glyceraldehyde | cytosol | 4.1.2.13 | WP_021101474.1 | -
MAN1PT: Mannose 1 phosphate guanylyltransferase | GTP + H+ + D-Mannose 1-phosphate => GDP-D-mannose + Diphosphate | cytosol | 2.7.7.13 | WP_083483523.1 | -
SBTD_D2: D sorbitol dehydrogenase  D fructose producing | NAD+ + D-Sorbitol => D-Fructose + H+ + NADH | cytosol | 1.1.1.15 | WP_040818524.1 | -

Genes: WP_021101474.1, WP_083483523.1, WP_040818524.1